Organism: Gossypium hirsutum
Source: MapMan bin assignment (PLAZA 5.0)

Component (8):
Gohir.A08G193100, Gohir.D08G211100, Gohir.D05G074700, Gohir.A13G220400, Gohir.A05G071900, Gohir.D13G224400, Gohir.A12G188900, Gohir.D12G191232

Component (4):
Gohir.D12G043900, Gohir.A12G045000, Gohir.A12G044800, Gohir.D12G043800

MapMan bin: Protein biosynthesis > translation elongation > eEF1 aminoacyl-tRNA binding factor activity > eEF1B eEF1A-GDP-recycling complex
Identifier: 17.5.1.2
Parent bin: Protein biosynthesis > translation elongation > eEF1 aminoacyl-tRNA binding factor activity
Child terms with annotated genes: Protein biosynthesis > translation elongation > eEF1 aminoacyl-tRNA binding factor activity > eEF1B eEF1A-GDP-recycling complex > component eEF1B-beta/-delta (8); Protein biosynthesis > translation elongation > eEF1 aminoacyl-tRNA binding factor activity > eEF1B eEF1A-GDP-recycling complex > component eEF1B-gamma (4)
